Organism: Pseudomonas saudiphocaensis. Proteins placed by automatic annotation (unreviewed entries).

Member: pyruvate, water dikinase (EC 2.7.9.2). Genes: ppsA (BN1079_00907, A0A078LTC1)
  pyruvate + ATP + H2O = phosphoenolpyruvate + AMP + phosphate + 2 H(+) [RHEA:11364]
Member: glucose-6-phosphate isomerase (EC 5.3.1.9). Genes: pgi (BN1079_03453, A0A078LY21)
  alpha-D-glucose 6-phosphate = beta-D-fructose 6-phosphate [RHEA:11816]
Member: triose-phosphate isomerase (EC 5.3.1.1). Genes: tpiA (BN1079_03437, A0A078M1X5)
  D-glyceraldehyde 3-phosphate = dihydroxyacetone phosphate [RHEA:18585]
Member: phosphoenolpyruvate carboxykinase (ATP) (EC 4.1.1.49). Genes: pckA (BN1079_02232, A0A078LXA2)
  oxaloacetate + ATP = phosphoenolpyruvate + ADP + CO2 [RHEA:18617]

Pathway: gluconeogenesis (carbohydrate biosynthesis) in Pseudomonas saudiphocaensis.
